Organism: Solanum pennellii
Source: SpennelliiCyc enzyme list, placed on PMN pathways by enzyme name (computationally predicted pathway/genome database)

Reactions in order:
1. L-serine + a tetrahydrofolate <=> glycine + a 5,10-methylenetetrahydrofolate + H2O (EC 2.1.2.1)
   enzyme: 5,10-methylenetetrahydrofolate:glycine hydroxymethyltransferase, encoded by Sopen01g046400, Sopen12g031830, Sopen12g033270, Sopen08g019100, Sopen02g036190, Sopen00g004190, Sopen05g032280
   follows step 3, 6
2. a 5,10-methylenetetrahydrofolate + dUMP => dTMP + a 7,8-dihydrofolate (EC 2.1.1.45)
   enzyme: thymidylate synthase, encoded by Sopen01g052030
   follows step 4
3. a 7,8-dihydrofolate + NADPH + H+ => a tetrahydrofolate + NADP+ (EC 1.5.1.3)
   enzyme: dihydrofolate reductase, encoded by Sopen01g052030, Sopen06g020700
4. glycine + a tetrahydrofolate + NAD+ => a 5,10-methylenetetrahydrofolate + ammonium + CO2 + NADH (EC 1.4.1.27)
   enzyme: gcv system, encoded by Sopen02g017910
   follows step 6
5. a 5,10-methylenetetrahydrofolate + H+ + NADH => a 5-methyltetrahydrofolate + NAD+ (EC 1.5.1.20)
   enzyme: 5,10-methylenetetrahydrofolate reductase, encoded by Sopen11g004650, Sopen05g034140
   follows step 1
6. L-homocysteine + a 5-methyltetrahydrofolate => L-methionine + a tetrahydrofolate (EC 2.1.1.13)
   no enzyme is linked to this step in the database
7. a tetrahydrofolate + ATP + formate <=> an N10-formyltetrahydrofolate + ADP + phosphate (EC 6.3.4.3)
   enzyme: formate:tetrahydropteroylpolyglutamate ligase, encoded by Sopen01g002270
8. a 5,10-methylenetetrahydrofolate + NADP+ <=> a 5,10-methenyltetrahydrofolate + NADPH (EC 1.5.1.5)
   enzyme: methylenetetrahydrofolate dehydrogenase, encoded by Sopen08g015350, Sopen10g031480, Sopen01g038080
   follows step 1, 4
9. a (6S)-5-formyltetrahydrofolate + ATP => a 5,10-methenyltetrahydrofolate + ADP + phosphate (EC 6.3.3.2)
   enzyme: 5-formyltetrahydrofolate cyclo-ligase, encoded by Sopen07g028350, Sopen07g028360, Sopen03g032630
   follows step 10
10. a 5,10-methenyltetrahydrofolate + H2O => a (6S)-5-formyltetrahydrofolate + H+
   no enzyme is linked to this step in the database
   follows step 8
11. a 5,10-methenyltetrahydrofolate + H2O <=> an N10-formyltetrahydrofolate + H+ (EC 3.5.4.9)
   enzyme: methenyltetrahydrofolate cyclohydrolase, encoded by Sopen08g015350, Sopen10g031480, Sopen01g038080
   follows step 9, 8

Genes (19): Sopen01g046400, Sopen12g031830, Sopen12g033270, Sopen08g019100, Sopen02g036190, Sopen00g004190, Sopen05g032280, Sopen01g052030, Sopen06g020700, Sopen02g017910, Sopen11g004650, Sopen05g034140, Sopen01g002270, Sopen08g015350, Sopen10g031480, Sopen01g038080, Sopen07g028350, Sopen07g028360, Sopen03g032630

The pathway described above is: folate transformations II

Identifier: PWY-3841
Pathway class: Folate Transformations
Evidence in the reference record: computational

Summary (from the reference record of this pathway):
General information: The formation of the formyl and methyl derivatives of tetrahydrofolate (vitamin B9) (tetrahydrofolate biosynthesis II) directly involved in or representing sidesteps of the biosynthesis of this vital cofactors [PMID 9190084] [PMID 10785666] is displayed in this pathway. Folates are involved in a wide range of key metabolic functions in plants [PMID 11960743] [PMID 12644692] mediating fluxes through C1-pathways with a high demand for methylated compounds such as secondary metabolites [PMID 11337394]. Plants prefer the polyglutamylated forms of folates (compare folate polyglutamylation, folate polyglutamylation II) since the turnover rate of those compounds is markedly increased [PMID 9190084] and meets the high demands for folates as observed in plants [PMID 11960743]. In addition the conjugated forms of folate facilitate the retention of the vitamin within the cell and its subcellular compartments [PMID 1916088]. The plant enzymes involved in this pathway, although essentially catalyzing the same steps, have been found to differ in many regards from their bacterial counterparts [PMID 9190084] [PMID 14745019] [PMID 15500462]. Special information: Folates are tripartite molecules and are made up of pterin, p-aminobenzoate (pPABA) and glutamate moieties. The one-carbon units are either attached to the N-5 of the pterin moietie, to the N-10 of the pPAPA moiety or are brigded in between those two (e.g. 5,10-methenyl or methylene-THF). The different forms of folates are jointly connected and easily convertible into each other through a tight network of reactions (folate transformations I). Most of the enzymes have been identified in plants but some of them such as the formyltetrahydrofolate deformylase, presumably involved in the mutual conversion of tetrahydrofolate and its 10-formyl derivative remain to be demonstrated. Among the many folates (6S)-5-formyl-tetrahydrofolate mono-L-glutamate is the most enigmatic compound involved in the folate biosynthesis. (6S)-5-formyl-tetrahydrofolate mono-L-glutamate is the only folate derivative that does not serve as a cofactor in the C1-metabolism, but it is the most frequent and stable form of folates found in plants [PMID 8480361]. Moreover, (6S)-5-formyl-tetrahydrofolate mono-L-glutamate is known to inhibit most of the folate dependent enzymes at physiological concentrations. The biological role of this compound is still poorly understood but it has been discussed as factor involved in the regulation of essential biosynthetic steps such as the formation of serine during photorespiration [PMID 15888445] [PMID 12207015]. The complete set of folate enzymes is only present in mitochondria. However, the recent discovery that folylpolyglutamate synthases are present in cytosol, mitochondria and plastids with each of them encoded by a different gene in Arabidopsis thaliana [PMID 11752472] points to the fact that at least parts of the pathway can be carried out independently in those compartments. Interestingly, the enzyme hydrolyzing the polyglutamylated folates (γ-glutamyl hydrolase) has been found to be an extracellular enzyme in plants [PMID 8912628]. Consequently, the transport and exact conversion of folates and their derivatives within the different cell compartments and their regulation pattern remains to be clarified before successfully attempting the endeavor to genetically engineer this pathway.
